Organism: Paraflavitalea soli. Proteins placed by automatic annotation (unreviewed entries).

Sub-pathway: acetyl-CoA from acetate
Step 1 of 2: acetate kinase (EC 2.7.2.1). Genes: ackA (D3H65_00740, A0A3B7MHF9)
  acetate + ATP = acetyl phosphate + ADP [RHEA:11352]

Pathway: acetyl-CoA biosynthesis (metabolic intermediate biosynthesis) in Paraflavitalea soli.
